Aminobenzoate degradation - Legionella waltersii
KEGG pathway lwa00627
Organism: Legionella waltersii (Prokaryotes > Bacteria > other Gammaproteobacteria > Legionella)
The steps and any description are KEGG's general ones. This genome's genes are matched to them by orthology.
Class: Metabolism > Xenobiotics biodegradation and metabolism

## Reactions
  Phenol => 4-Hydroxybenzoate. 4-Hydroxybenzoate <=> Phenol + CO2 (R01238, EC 4.1.1.61). Catalysed by flavin prenyltransferase: ubiX (SAMEA4504053_3413).
  Benzamide => Benzoate. Benzamide + H2O <=> Benzoate + Ammonia (R05590, EC 3.5.1.4). Catalysed by amidase: gatA_2 (SAMEA4504053_2418), nylA (SAMEA4504053_3380).
